EMBL GEMs Paraburkholderia acidipaludis NBRC 101816: Valine, leucine, and isoleucine metabolism
Organism: Paraburkholderia acidipaludis NBRC 101816
19 reactions and 23 genes.
The model file names no subsystems; reactions are grouped by the subsystem or pathway that their identifiers have in BiGG, VMH, KEGG or MetaCyc, so a group may be only a fragment of its pathway.

reaction | equation | compartment | EC | gene rule | PMID
3-hydroxyisobutyryl-CoA hydrolase | H2O + (S)-3-Hydroxyisobutyryl-CoA → CoA + H+ + 3-Hydroxy-2-methylpropanoate | cytosol | 3.1.2.4 | - | -
3-hydroxyisobutyrate dehydrogenase | NAD+ + 3-Hydroxy-2-methylpropanoate → H+ + NADH + (S)-Methylmalonate semialdehyde | cytosol | 1.1.1.35 | WP_027794030.1 | -
Acetolactate synthase | H+ + 2 Pyruvate → (S)-2-Acetolactate + CO2 | cytosol | 2.2.1.6 | WP_027793057.1 or (WP_027795483.1 and WP_027795484.1) | -
Ketol-acid reductoisomerase (2,3-dihydroxy-3-methylbutanoate) | (R)-2,3-Dihydroxy-3-methylbutanoate + NADP+ ⇌ (S)-2-Acetolactate + H+ + NADPH | cytosol | 1.1.1.86 | WP_027795482.1 | -
Acyl CoA dehydrogenase  isobutyryl CoA | O2 + 2 Isobutyryl-CoA → 2 H2O + 2 2-Methylprop-2-enoyl-CoA | cytosol | 1.3.99.2 | WP_027793992.1 | -
Dihydroxy-acid dehydratase (2,3-dihydroxy-3-methylbutanoate) | (R)-2,3-Dihydroxy-3-methylbutanoate → 3-Methyl-2-oxobutanoate + H2O | cytosol | 4.2.1.9 | WP_027793092.1 or WP_027793915.1 or WP_027795645.1 or WP_027797149.1 or WP_027797549.1 | -
2-isopropylmalate synthase | 3-Methyl-2-oxobutanoate + Acetyl-CoA + H2O → 3-Carboxy-3-hydroxy-4-methylpentanoate + CoA + H+ | cytosol | 2.3.3.13 | WP_027795479.1 or WP_027795942.1 | -
2-isopropylmalate hydratase | 2-Isopropylmaleate + H2O ⇌ 3-Carboxy-3-hydroxy-4-methylpentanoate | cytosol | 4.2.1.33 | WP_027797809.1 and WP_027797810.1 | -
Valine transaminase | 2-Oxoglutarate + L-Valine ⇌ 3-Methyl-2-oxobutanoate + L-Glutamate | cytosol | 2.6.1.6 | WP_027796155.1 | -
Isoleucine transaminase | 2-Oxoglutarate + L-Isoleucine ⇌ (S)-3-Methyl-2-oxopentanoate + L-Glutamate | cytosol | 2.6.1.42 | WP_027796155.1 | -
Leucine transaminase | 2-Oxoglutarate + L-Leucine ⇌ 4-Methyl-2-oxopentanoate + L-Glutamate | cytosol | 2.6.1.67 | WP_027796155.1 | -
Leucine transaminase (irreversible) | 4-Methyl-2-oxopentanoate + L-Glutamate → 2-Oxoglutarate + L-Leucine | cytosol | 2.6.1.67 | WP_027793728.1 | -
3-isopropylmalate dehydrogenase | 3-Carboxy-2-hydroxy-4-methylpentanoate + NAD+ → 3-Carboxy-4-methyl-2-oxopentanoate + H+ + NADH | cytosol | 1.1.1.85 | WP_027797811.1 | -
2-Oxo-4-methyl-3-carboxypentanoate decarboxylation | 3-Carboxy-4-methyl-2-oxopentanoate + H+ → 4-Methyl-2-oxopentanoate + CO2 | cytosol | 1.1.1.85 | none (spontaneous) | -
3-isopropylmalate dehydratase | 3-Carboxy-2-hydroxy-4-methylpentanoate ⇌ 2-Isopropylmaleate + H2O | cytosol | 4.2.1.33 | WP_027797809.1 and WP_027797810.1 | -
L-threonine deaminase | L-Threonine → 2-Oxobutanoate + Ammonium | cytosol | 4.3.1.19 | WP_027795901.1 or WP_027796339.1 or WP_027796429.1 or WP_043201996.1 or WP_084168368.1 | -
2-aceto-2-hydroxybutanoate synthase | 2-Oxobutanoate + H+ + Pyruvate → (S)-2-Aceto-2-hydroxybutanoate + CO2 | cytosol | 2.2.1.6 | WP_027793057.1 or (WP_027795483.1 and WP_027795484.1) | -
Ketol-acid reductoisomerase (2-Acetolactate) | (S)-2-Aceto-2-hydroxybutanoate + H+ + NADPH ⇌ (R)-2,3-Dihydroxy-3-methylpentanoate + NADP+ | cytosol | 1.1.1.86 | WP_027795482.1 | -
Dihydroxy-acid dehydratase (2,3-dihydroxy-3-methylpentanoate) | (R)-2,3-Dihydroxy-3-methylpentanoate → (S)-3-Methyl-2-oxopentanoate + H2O | cytosol | 4.2.1.9 | WP_027793092.1 or WP_027793915.1 or WP_027795645.1 or WP_027797149.1 or WP_027797549.1 | -